Myo-inositol biosynthesis in Ciconia maguari

Class: Polyol metabolism. Proteins placed by automatic annotation (unreviewed entries).

Sub-pathway: myo-inositol from D-glucose 6-phosphate
Step 2 of 2: inositol-phosphate phosphatase (EC 3.1.3.25). Genes: Impa2 (CICMAG_R10213, A0A7L0ANF2)
  a myo-inositol phosphate + H2O = myo-inositol + phosphate [RHEA:24056]

Not placed at a step:
Other members. Genes: Impa1 (CICMAG_R00312, A0A7L0AP41)
